Organism: Roseateles toxinivorans. Proteins placed by automatic annotation (unreviewed entries).

Member: phosphogluconate dehydratase (EC 4.2.1.12). Genes: edd (DES47_1011002, A0A4R6QUW5)
  6-phospho-D-gluconate = 2-dehydro-3-deoxy-6-phospho-D-gluconate + H2O [RHEA:17277]

Pathway: Entner-Doudoroff pathway (carbohydrate metabolism) in Roseateles toxinivorans.
